One subsystem of EMBL GEMs Chryseobacterium scophthalmum DSM 16779, a genome-scale metabolic model of Chryseobacterium scophthalmum DSM 16779: 80 reactions and 54 genes.
The model file names no subsystems; reactions are grouped by the subsystem or pathway that their identifiers have in BiGG, VMH, KEGG or MetaCyc, so a group may be only a fragment of its pathway.

1. S-Propane-1,2-diol facilitated transport
   (S)-Propane-1,2-diol [extracellular space] <=> (S)-Propane-1,2-diol [cytosol]

2. Lacaldehyde reductase (S-propane-1,2-diol forming), EC 1.1.1.77
   H+ + L-Lactaldehyde + NADH <=> (S)-Propane-1,2-diol + NAD+  (cytosol)
   Genes: WP_074229149.1

3. 5-dehydro-D-gluconate reductase, EC 1.1.1.69
   5-Dehydro-D-gluconate + H+ + NADPH <=> D-Gluconate + NADP+  (cytosol)
   Genes: WP_074232199.1

4. Arabinose-5-phosphate isomerase, EC 5.3.1.13
   D-Ribulose 5-phosphate <=> D-Arabinose 5-phosphate  (cytosol)
   Genes: WP_074229214.1

5. Alpha-amylase
   1,4-alpha-D-glucan => Maltohexaose  (cytosol)
   Genes: WP_074232235.1

6. Amylomaltase (maltohexaose), EC 2.4.1.25
   Maltose + Maltohexaose => D-Glucose + Maltoheptaose  (cytosol)
   Genes: WP_074231025.1

7. Xylose isomerase, EC 5.3.1.5
   D-Glucose <=> D-Fructose  (cytosol)
   Genes: WP_074232227.1

8. Hexokinase (D-fructose:ATP), EC 2.7.1.4
   ATP + D-Fructose => ADP + D-Fructose 6-phosphate + H+  (cytosol)
   Genes: WP_074228337.1

9. Mannose-6-phosphate isomerase, EC 5.3.1.8
   D-Mannose 6-phosphate <=> D-Fructose 6-phosphate  (cytosol)
   Genes: WP_074230849.1 or WP_074231378.1 or WP_074232103.1 or WP_074232105.1

10. Maltodextrin phosphorylase (maltoheptaose), EC 2.4.1.1
   Maltoheptaose + Phosphate <=> D-Glucose 1-phosphate + Maltohexaose  (cytosol)

11. Maltodextrin phosphorylase (maltopentaose), EC 2.4.1.1
   Maltopentaose + Phosphate <=> D-Glucose 1-phosphate + Maltotetraose  (cytosol)

12. Maltodextrin phosphorylase (maltohexaose), EC 2.4.1.1
   Maltohexaose + Phosphate <=> D-Glucose 1-phosphate + Maltopentaose  (cytosol)

13. Phosphoglucomutase, EC 5.4.2.5
   D-Glucose 1-phosphate <=> D-Glucose 6-phosphate  (cytosol)
   Genes: WP_074228520.1 or WP_074229565.1

14. UDPglucose--hexose-1-phosphate uridylyltransferase, EC 2.7.7.12
   Alpha-D-Galactose 1-phosphate + UDPglucose <=> D-Glucose 1-phosphate + UDPgalactose  (cytosol)

15. UDPglucose 4-epimerase, EC 5.1.3.2
   UDPglucose <=> UDPgalactose  (cytosol)
   Genes: WP_074228181.1 or WP_074229275.1 or WP_074231368.1

16. Amylomaltase (maltopentaose), EC 2.4.1.25
   Maltose + Maltopentaose => D-Glucose + Maltohexaose  (cytosol)
   Genes: WP_074231025.1

17. Amylomaltase (maltotetraose), EC 2.4.1.25
   Maltose + Maltotetraose => D-Glucose + Maltopentaose  (cytosol)
   Genes: WP_074231025.1

18. Maltooligosyltrehalose synthase (maltotetraose)
   Maltotetraose => Maltosyltrehalose  (cytosol)

19. Maltooligosyltrehalose trehalohydrolase (maltosyltrehalose)
   H2O + Maltosyltrehalose => Maltose + Trehalose  (cytosol)

20. Amylomaltase (maltotriose), EC 2.4.1.25
   Maltose + Maltotriose => D-Glucose + Maltotetraose  (cytosol)
   Genes: WP_074231025.1

21. Maltose trehalose isomerase, EC 5.4.99.16
   Trehalose <=> Maltose  (cytosol)

22. Alpha,alpha-trehalase, EC 3.2.1.28
   H2O + Trehalose => 2 D-Glucose  (cytosol)
   Genes: WP_074230105.1

23. Alcohol dehydrogenase (butanol), EC 1.1.1, 1.1.1.-
   NAD+ + Butanol <=> Butanal + H+ + NADH  (cytosol)

24. Aldehyde dehydrogenase (propanal, NADP)
   H2O + NADP+ + Propanal => 2 H+ + NADPH + Propionate (n-C3:0)  (cytosol)
   Genes: WP_074230267.1

25. Acetate-CoA ligase (ADP-forming), EC 6.2.1.13
   ATP + CoA + Propionate (n-C3:0) => ADP + Phosphate + Propanoyl-CoA  (cytosol)
   Genes: WP_074228206.1

26. Pyruvate synthase
   2-Oxobutanoate + CoA + Ferredoxin (oxidized form 4:2) <=> CO2 + H+ + Propanoyl-CoA + Ferredoxin (reduced form 4:2)  (cytosol)

27. 3-methyl-2-oxopentanoate dehydrogenase (ferredoxin)
   (S)-3-Methyl-2-oxopentanoate + CoA + Ferredoxin (oxidized form 4:2) <=> CO2 + H+ + 2-Methylbutanoyl-CoA + Ferredoxin (reduced form 4:2)  (cytosol)

28. Allantoate amidohydrolase, EC 3.5.3.9
   Allantoate + 2 H+ + 2 H2O => CO2 + 2 Ammonium + (-)-Ureidoglycolate  (cytosol)

29. Altronate hydrolase, EC 4.2.1.7
   D-Altronate => 2-Dehydro-3-deoxy-D-gluconate + H2O  (cytosol)
   Genes: WP_074232205.1

30. 2-dehydro-3-deoxygluconokinase, EC 2.7.1.45
   2-Dehydro-3-deoxy-D-gluconate + ATP => 2-Dehydro-3-deoxy-D-gluconate 6-phosphate + ADP + H+  (cytosol)
   Genes: WP_074232201.1

31. N-acetyl-D-mannosamine kinase, EC 2.7.1.60
   N-Acetyl-D-mannosamine + ATP => N-Acetyl-D-mannosamine 6-phosphate + ADP + H+  (cytosol)

32. N-acetylmannosamine 6-phosphate epimerase, EC 5.1.3.9
   N-Acetyl-D-mannosamine 6-phosphate <=> N-Acetyl-D-glucosamine 6-phosphate  (cytosol)

33. N-acetylglucosamine-6-phosphate deacetylase, EC 3.5.1.25
   N-Acetyl-D-glucosamine 6-phosphate + H2O => Acetate + D-Glucosamine 6-phosphate  (cytosol)

34. L-fucose isomerase, EC 5.3.1.3
   D Arabinose <=> D-Ribulose  (cytosol)
   Genes: WP_074230617.1

35. 3,5-cyclic-nucleotide phosphodiesterase
   H2O + Cyclic diguanosine monophosphate => H+ + 5-Phosphoguanylyl(3->5)guanosine  (cytosol)
   Genes: WP_074228415.1 or WP_074228483.1 or WP_074230185.1 or WP_074232007.1

36. Deoxyribokinase, EC 2.7.1.15
   ATP + Deoxyribose => 2-Deoxy-D-ribose 5-phosphate + ADP + H+  (cytosol)
   Genes: WP_074231308.1

37. Deoxyribose-phosphate aldolase, EC 4.1.2.4
   2-Deoxy-D-ribose 5-phosphate => Acetaldehyde + Glyceraldehyde 3-phosphate  (cytosol)
   Genes: WP_074231729.1

38. Aldehyde dehydrogenase (acetaldehyde, NAD), EC 1.2.1.5
   Acetaldehyde + H2O + NAD+ => Acetate + 2 H+ + NADH  (cytosol)
   Genes: WP_074228016.1 or WP_074228657.1 or WP_074229149.1 or WP_074230267.1

39. Aldehyde dehydrogenase (acetaldehyde, NADP), EC 1.2.1.5
   Acetaldehyde + H2O + NADP+ => Acetate + 2 H+ + NADPH  (cytosol)
   Genes: WP_074230267.1

40. Tagatose-bisphosphate aldolase, EC 4.1.2.40
   D-Tagatose 1,6-biphosphate <=> Dihydroxyacetone phosphate + Glyceraldehyde 3-phosphate  (cytosol)

41. Glycerol-3-phosphate dehydrogenase (NADP), EC 1.1.1.94
   Glycerol 3-phosphate + NADP+ <=> Dihydroxyacetone phosphate + H+ + NADPH  (cytosol)
   Genes: WP_074231779.1

42. Rhamnulose-1-phosphate aldolase, EC 4.1.2.19
   L-Rhamnulose 1-phosphate <=> Dihydroxyacetone phosphate + L-Lactaldehyde  (cytosol)

43. Lactaldehyde dehydrogenase, EC 1.2.1.22
   H2O + L-Lactaldehyde + NAD+ => 2 H+ + L-Lactate + NADH  (cytosol)
   Genes: WP_074230267.1

44. D(-)-tartrate dehydratase, EC 4.2.1.81
   D-tartrate => H2O + Oxaloacetate  (cytosol)
   Genes: WP_074230731.1

45. D-galactose 1-phosphatase, EC 3.1.3.94
   Alpha-D-Galactose 1-phosphate + H2O => D-Galactose + Phosphate  (periplasm)
   Genes: WP_074229158.1

46. Galactitol-1-phosphate dehydrogenase, EC 1.1.1.251, 1.1.1.
   Galactitol 1-phosphate + NAD+ <=> H+ + NADH + D-Tagatose 6-phosphate  (cytosol)

47. Phosphofructokinase, EC 2.7.1.56
   ATP + D-Tagatose 6-phosphate => ADP + H+ + D-Tagatose 1,6-biphosphate  (cytosol)
   Genes: WP_074231736.1

48. Glucuronate isomerase (D-glucuronate), EC 5.3.1.12
   D-Glucuronate <=> D-Fructuronate  (cytosol)
   Genes: WP_074232200.1

49. Glucuronate isomerase (D-galacturonate), EC 5.3.1.12
   D-Galacturonate <=> D-Tagaturonate  (cytosol)
   Genes: WP_074232200.1

50. Tagaturonate reductase, EC 1.1.1.58
   D-Altronate + NAD+ <=> H+ + NADH + D-Tagaturonate  (cytosol)
   Genes: WP_074232204.1

51. Hexokinase (D-mannose:ATP), EC 2.7.1.7
   ATP + D-Mannose => ADP + H+ + D-Mannose 6-phosphate  (cytosol)

52. Phosphomannomutase, EC 5.4.2.8
   D-Mannose 1-phosphate <=> D-Mannose 6-phosphate  (cytosol)
   Genes: WP_074228836.1 or WP_074230513.1 or WP_074230849.1

53. Hydroxypyruvate isomerase, EC 5.3.1.22
   Hydroxypyruvate <=> 2-Hydroxy-3-oxopropanoate  (cytosol)

54. Tartronate semialdehyde reductase, EC 1.1.1.60
   2-Hydroxy-3-oxopropanoate + H+ + NADH <=> (R)-Glycerate + NAD+  (cytosol)

55. Hydroxypyruvate reductase (NADH), EC 1.1.1.81
   H+ + Hydroxypyruvate + NADH => (R)-Glycerate + NAD+  (cytosol)
   Genes: WP_074228977.1 or WP_074229476.1

56. Hydroxypyruvate reductase (NADPH), EC 1.1.1.81
   H+ + Hydroxypyruvate + NADPH => (R)-Glycerate + NADP+  (cytosol)
   Genes: WP_074229476.1

57. Ketoinositol reductase
   Myo-Inositol + NADP+ <=> H+ + NADPH + 2-Inosose  (cytosol)
   Genes: WP_074231398.1

58. B-galactosidase, EC 3.2.1.23
   H2O + Lactose => D-Galactose + D-Glucose  (cytosol)
   Genes: WP_074228098.1 or WP_074229312.1

59. Galactokinase, EC 2.7.1.6
   ATP + D-Galactose <=> ADP + Alpha-D-Galactose 1-phosphate + H+  (cytosol)

60. B-galactosidase, EC 3.2.1.23
   H2O + Lactose => D-Galactose + D-Glucose  (periplasm)
   Genes: WP_074229312.1

61. Malate decarboxylating oxidoreductase (decarboxylating), EC 1.1.1.83
   D-Malate + NAD+ => CO2 + NADH + Pyruvate  (cytosol)

62. Methylmalonyl-CoA mutase
   Succinyl-CoA => (S)-Methylmalonyl-CoA  (cytosol)
   Genes: WP_074230423.1

63. Methylmalonyl-CoA decarboxylase, EC 4.1.1.9
   H+ + (S)-Methylmalonyl-CoA => CO2 + Propanoyl-CoA  (cytosol)

64. Methylmalonyl-CoA epimerase, EC 5.1.99.1
   (R)-Methylmalonyl-CoA <=> (S)-Methylmalonyl-CoA  (cytosol)
   Genes: WP_074231120.1

65. Methylmalonyl-CoA mutase, EC 5.4.99.2
   Succinyl-CoA => (R)-Methylmalonyl-CoA  (cytosol)
   Genes: WP_074230423.1

66. Phenylacetate-CoA ligase, EC 6.2.1.30
   ATP + CoA + Phenylacetic acid => AMP + Phenylacetyl-CoA + Diphosphate  (cytosol)
   Genes: WP_084550798.1

67. Ring 1,2-phenylacetyl-CoA epoxidase (NADPH)
   H+ + NADPH + O2 + Phenylacetyl-CoA => H2O + NADP+ + Ring 1,2-epoxyphenylacetyl-CoA  (cytosol)

68. Ring 1,2-epoxyphenylacetyl-CoA isomerase (oxepin-CoA forming)
   Ring 1,2-epoxyphenylacetyl-CoA <=> 2-oxepin-2(3H)-ylideneacetyl-CoA  (cytosol)
   Genes: WP_074231972.1

69. Oxepin-CoA hydrolase/ 3-oxo-5,6-dehydrosuberyl-CoA semialdehyde dehydrogenase (NADP+)
   2-oxepin-2(3H)-ylideneacetyl-CoA + 2 H2O + NADP+ => 3-oxo-5,6-dehydrosuberyl-CoA + 2 H+ + NADPH  (cytosol)
   Genes: WP_074231964.1

70. 3-oxo-5,6-dehydrosuberyl-CoA thiolase, EC 2.3.1.223
   3-oxo-5,6-dehydrosuberyl-CoA + CoA => 2,3-dehydroadipyl-CoA + Acetyl-CoA  (cytosol)
   Genes: WP_074231967.1 and WP_074231972.1

71. 2,3-dehydroadipyl-CoA hydratase, EC 4.2.1.17
   2,3-dehydroadipyl-CoA + H2O <=> (3S)-3-Hydroxyadipyl-CoA  (cytosol)

72. 3-hydroxyadipyl-CoA dehydrogenase (NAD+), EC 1.1.1.35
   (3S)-3-Hydroxyadipyl-CoA + NAD+ <=> H+ + NADH + 3-Oxoadipyl-CoA  (cytosol)

73. Phosphoglycolate phosphatase, EC 3.1.3.18
   2-Phosphoglycolate + H2O => Glycolate + Phosphate  (cytosol)
   Genes: WP_074229354.1

74. Ribokinase, EC 2.7.1.15
   ATP + D-Ribose => ADP + H+ + Alpha-D-Ribose 5-phosphate  (cytosol)
   Genes: WP_074231308.1

75. L-rhamnose isomerase, EC 5.3.1.14
   L-Rhamnose <=> L-Rhamnulose  (cytosol)
   Genes: WP_074228109.1

76. Rhamnulokinase, EC 2.7.1.5
   ATP + L-Rhamnulose => ADP + H+ + L-Rhamnulose 1-phosphate  (cytosol)
   Genes: WP_074228110.1

77. Trehalose-6-phosphate hydrolase, EC 3.2.1.93
   H2O + Alpha,alpha'-Trehalose 6-phosphate => D-Glucose 6-phosphate + D-Glucose  (cytosol)
   Genes: WP_074229868.1

78. Alpha,alpha-trehalase (periplasm), EC 3.2.1.28
   H2O + Trehalose => 2 D-Glucose  (periplasm)
   Genes: WP_074230105.1

79. Xylose isomerase, EC 5.3.1.5
   D-Xylose <=> D-Xylulose  (cytosol)
   Genes: WP_074232227.1

80. Xylulokinase, EC 2.7.1.17
   ATP + D-Xylulose => ADP + H+ + D-Xylulose 5-phosphate  (cytosol)
   Genes: WP_074232228.1

Genes: WP_074232199.1, WP_074229214.1, WP_074232235.1, WP_074228206.1, WP_074228016.1, WP_074228657.1, WP_074229149.1, WP_074230267.1, WP_074232205.1, WP_074231025.1, WP_074230617.1, WP_074228415.1, WP_074228483.1, WP_074230185.1, WP_074232007.1, WP_074232201.1, WP_074231308.1, WP_074231729.1, WP_074230731.1, WP_074231779.1, WP_074229158.1, WP_074232200.1, WP_074228337.1, WP_074228977.1, WP_074229476.1, WP_074231398.1, WP_074228098.1, WP_074229312.1, WP_074230849.1, WP_074231378.1, WP_074232103.1, WP_074232105.1, WP_074231120.1, WP_074230423.1, WP_074231964.1, WP_074231967.1, WP_074231972.1, WP_084550798.1, WP_074231736.1, WP_074229354.1, WP_074228520.1, WP_074229565.1, WP_074228836.1, WP_074230513.1, WP_074228109.1, WP_074228110.1, WP_074232204.1, WP_074229868.1, WP_074230105.1, WP_074228181.1, WP_074229275.1, WP_074231368.1, WP_074232227.1, WP_074232228.1

Subsystem: Alternate Carbon Metabolism